Glutathione biosynthesis in Magnetospirillum gryphiswaldense MSR-1

Class: Sulfur metabolism. Proteins placed by automatic annotation (unreviewed entries).

Sub-pathway: glutathione from L-cysteine and L-glutamate
Step 2 of 2: glutathione synthase (EC 6.3.2.3). Genes: gshB (MGMSRv2__3287, V6F551)
  gamma-L-glutamyl-L-cysteine + glycine + ATP = glutathione + ADP + phosphate + H(+) [RHEA:13557]
